Solute transport > channels > MIP family > small basic intrinsic protein (SIP)
Secale cereale, MapMan bin assignment (PLAZA 5.0)

Identifier: 24.3.1.4
Parent bin: Solute transport > channels > MIP family

Genes assigned to this bin (1):
- GWHGASIY019474
